A KEGG organism pathway
Organism: Candidatus Fokinia solitaria (Prokaryotes > Bacteria > Alphaproteobacteria > Fokinia)
The steps and any description are KEGG's general ones. This genome's genes are matched to them by orthology.

[Interactions and regulation (reference wiring, genes placed by orthology)]
Fsol_00502 [ampC] inhibits beta-Lactam antibiotics.
beta-Lactam antibiotics inhibits Fsol_00389 [mrcA], Fsol_00031 [ftsI] and Fsol_00719 [tolC].
beta-Lactam antibiotics indirectly activates Fsol_00503 [ampG].

[Genes]
Fsol_00503: Putative AmpG-like MFS transporter [K08218]
Fsol_00502: Putative hydrolase/esterase [K01467; EC 3.5.2.6]
Fsol_00719: Putative TolC-like protein [K12340]
Fsol_00389: Penicillin-binding protein 1A [K05366; EC 2.4.99.28, 3.4.16.4]
Fsol_00031: putative peptidoglycan synthatase FtsI [K03587; EC 3.4.16.4]

The pathway described above: beta-Lactam resistance - Candidatus Fokinia solitaria
KEGG pathway fso01501
Class: Human Diseases > Drug resistance: antimicrobial
